L-arginine degradation via AST pathway in Chromohalobacter israelensis DSM 3043

Class: Amino-acid degradation. Proteins placed by automatic annotation (unreviewed entries).

Sub-pathway: L-glutamate and succinate from L-arginine
Step 5 of 5: succinylglutamate desuccinylase (EC 3.5.1.96). Genes: astE (Csal_2780, Q1QTT1)
  N-succinyl-L-glutamate + H2O = L-glutamate + succinate [RHEA:15169]
